# LGALS3
Organism: Canis lupus familiaris
Protein name: Galectin-3

Receptors in cell-cell communication lists:
CDH5: listed by ConnectomeDB2025; inferred from the human pair; PMID 28364041
ENG: listed by ConnectomeDB2025; inferred from the human pair; PMID 31540324
IL13RA2 (Interleukin-13 receptor subunit alpha-2): listed by ConnectomeDB2025; inferred from the human pair; PMID 29427412
ITGB1: listed by ConnectomeDB2025; inferred from the human pair; PMID 38793619
ITGB3: listed by ConnectomeDB2025; inferred from the human pair; PMID 28893801
ITGB4: listed by ConnectomeDB2025; inferred from the human pair; PMID 29549127
LAG3: listed by ConnectomeDB2025; inferred from the human pair; PMID 25691328
MCAM: listed by ConnectomeDB2025; inferred from the human pair; PMID 28364041
MERTK: listed by ConnectomeDB2025; inferred from the human pair; PMID 35711472
MUC1: listed by ConnectomeDB2025; inferred from the human pair; PMID 28731466
PECAM1: listed by ConnectomeDB2025; inferred from the human pair; PMID 28364041
TYRO3: listed by ConnectomeDB2025; inferred from the human pair; PMID 32664510